MapMan bin: Protein biosynthesis > aminoacyl-tRNA synthetase activities > tryptophan-tRNA ligase
Species: Oryza brachyantha
Database: MapMan bin assignment (PLAZA 5.0)
Identifier: 17.2.20
Parent bin: Protein biosynthesis > aminoacyl-tRNA synthetase activities

Genes assigned to this bin (2):
- OB12G21970
- LOC102708581 (tryptophan--tRNA ligase, chloroplastic/mitochondrial)
